A KEGG organism pathway
Organism: Leeuwenhoekiella palythoae (Prokaryotes > Bacteria > Bacteroidota > Leeuwenhoekiella)
The steps and any description are KEGG's general ones. This genome's genes are matched to them by orthology.

## Reaction sequence 1 (genes listed for only part of it)
(1) GTP => 2,5-Diamino-6-(5-phospho-D-ribosylamino)pyrimidin-4(3H)-one. GTP + 4 H2O <=> Formate + 2,5-Diamino-6-(5-phospho-D-ribosylamino)pyrimidin-4(3H)-one + 2 Orthophosphate (R00425, EC 3.5.4.25). Catalysed by 3,4-dihydroxy 2-butanone 4-phosphate synthase / GTP cyclohydrolase II: ribB (LDL79_01050).
(2) 2,5-Diamino-6-(5-phospho-D-ribosylamino)pyrimidin-4(3H)-one => 5-Amino-6-(5'-phosphoribosylamino)uracil. 2,5-Diamino-6-(5-phospho-D-ribosylamino)pyrimidin-4(3H)-one + H2O <=> 5-Amino-6-(5'-phosphoribosylamino)uracil + Ammonia (R03459, EC 3.5.4.26). Catalysed by diaminohydroxyphosphoribosylaminopyrimidine deaminase / 5-amino-6-(5-phosphoribosylamino)uracil reductase: ribD (LDL79_17175).
(3) 5-Amino-6-(5'-phosphoribosylamino)uracil => 5-Amino-6-(5'-phospho-D-ribitylamino)uracil. 5-Amino-6-(5'-phospho-D-ribitylamino)uracil + NADP+ <=> 5-Amino-6-(5'-phosphoribosylamino)uracil + NADPH + H+ (R03458, EC 1.1.1.193). Catalysed by diaminohydroxyphosphoribosylaminopyrimidine deaminase / 5-amino-6-(5-phosphoribosylamino)uracil reductase: ribD.
(4) 5-Amino-6-(5'-phospho-D-ribitylamino)uracil => 5-Amino-6-(1-D-ribitylamino)uracil. Reaction R07280. No gene is listed for this step.
(5) New starting compound: D-Ribulose 5-phosphate => L-3,4-Dihydroxybutan-2-one 4-phosphate. D-Ribulose 5-phosphate <=> L-3,4-Dihydroxybutan-2-one 4-phosphate + Formate (R07281, EC 4.1.99.12). Catalysed by 3,4-dihydroxy 2-butanone 4-phosphate synthase / GTP cyclohydrolase II: ribB.
(6) 5-Amino-6-(1-D-ribitylamino)uracil + L-3,4-Dihydroxybutan-2-one 4-phosphate => 6,7-Dimethyl-8-(D-ribityl)lumazine. 5-Amino-6-(1-D-ribitylamino)uracil + L-3,4-Dihydroxybutan-2-one 4-phosphate <=> 6,7-Dimethyl-8-(D-ribityl)lumazine + 2 H2O + Orthophosphate (R04457, EC 2.5.1.78). Catalysed by 6,7-dimethyl-8-ribityllumazine synthase: ribH (LDL79_15625).
(7) 6,7-Dimethyl-8-(D-ribityl)lumazine => Riboflavin. 2 6,7-Dimethyl-8-(D-ribityl)lumazine <=> Riboflavin + 5-Amino-6-(1-D-ribitylamino)uracil (R00066, EC 2.5.1.9). Catalysed by riboflavin synthase: LDL79_07285.
(8) Riboflavin => FMN. ATP + Riboflavin <=> ADP + FMN (R00549, EC 2.7.1.26). Catalysed by riboflavin kinase / FMN adenylyltransferase: LDL79_06110.
(9) FMN => FAD. ATP + FMN <=> Diphosphate + FAD (R00161, EC 2.7.7.2). Catalysed by riboflavin kinase / FMN adenylyltransferase: LDL79_06110.

## Further reactions
Prenol => Dimethylallyl phosphate. Prenol + ATP <=> Dimethylallyl phosphate + ADP (R12897, EC 2.7.1.-). Catalysed by hydroxyethylthiazole kinase: thiM (LDL79_11820).

## Compounds on the reference map, across all species
FAD; GTP; FMN; D-Ribulose 5-phosphate; Dimethylallyl diphosphate; Riboflavin; Ribitol; Reduced riboflavin; 5-Amino-6-(5'-phosphoribosylamino)uracil; 2,5-Diamino-6-(5-phospho-D-ribosylamino)pyrimidin-4(3H)-one; FADH2; Prenol; Lumichrome; Reduced FMN; Dimethylbenzimidazole; 6,7-Dimethyl-8-(D-ribityl)lumazine; 5-Amino-6-(5'-phospho-D-ribitylamino)uracil; 5-Amino-6-(1-D-ribitylamino)uracil; 7-Hydroxy-6-methyl-8-ribityllumazine; L-3,4-Dihydroxybutan-2-one 4-phosphate; 2-Amino-5-formylamino-6-(5-phospho-D-ribosylamino)pyrimidin-4(3H)-one; 2,5-Diamino-6-(5-phospho-D-ribitylamino)pyrimidin-4(3H)-one; Dimethylallyl phosphate; Prenylated FMNH2

This pathway is Riboflavin metabolism - Leeuwenhoekiella palythoae.
KEGG pathway lpal00740
Class: Metabolism > Metabolism of cofactors and vitamins

## Related pathways
Pentose phosphate pathway; Pentose and glucuronate interconversions; Purine metabolism; Porphyrin metabolism; Terpenoid backbone biosynthesis
